One subsystem of EMBL GEMs Pedobacter rhizosphaerae DSM 18610, a genome-scale metabolic model of Pedobacter rhizosphaerae DSM 18610: 126 reactions and 15 genes.
The model file names no subsystems; reactions are grouped by the subsystem or pathway that their identifiers have in BiGG, VMH, KEGG or MetaCyc, so a group may be only a fragment of its pathway.

1. Acyl-(acyl carrier protein):phosphate acyltransferase (C12:0)
   Dodecanoyl-ACP (n-C12:0ACP) + H+ + Phosphate → Acyl carrier protein + Dodecanoly-phosphate (n-C12:0)  (cytosol)
   Genes: WP_090885126.1

2. Acyl-phosphate:glycerol-3-phosphate acyltransferase (C12:0)
   Dodecanoly-phosphate (n-C12:0) + Glycerol 3-phosphate → 1-dodecanoyl-sn-glycerol 3-phosphate + H+ + Phosphate  (cytosol)
   Genes: WP_090881063.1

3. 1-tetradecanoyl-sn-glycerol 3-phosphate O-acyltransferase (n-C12:0), EC 2.3.1.51
   1-dodecanoyl-sn-glycerol 3-phosphate + Dodecanoyl-ACP (n-C12:0ACP) → Acyl carrier protein + 1,2-didodecanoyl-sn-glycerol 3-phosphate  (cytosol)
   Genes: WP_090885015.1

4. CDP-diacylglycerol synthetase (n-C12:0), EC 2.7.7.41
   CTP + H+ + 1,2-didodecanoyl-sn-glycerol 3-phosphate → CDP-1,2-didodecanoylglycerol + Diphosphate  (cytosol)
   Genes: WP_090888945.1

5. Phosphatidylglycerol synthase (n-C12:0), EC 2.7.8.5
   CDP-1,2-didodecanoylglycerol + Glycerol 3-phosphate → CMP + H+ + Phosphatidylglycerophosphate (didodecanoyl, n-C12:0)  (cytosol)

6. Phosphatidylglycerol phosphate phosphatase (n-C14:0), EC 3.1.3.27
   H2O + Phosphatidylglycerophosphate (didodecanoyl, n-C12:0) → Phosphatidylglycerol (didodecanoyl, n-C12:0) + Phosphate  (cytosol)
   Genes: WP_090888742.1

7. Phosphatidylserine syntase (n-C12:0), EC 2.7.8.8
   CDP-1,2-didodecanoylglycerol + L-Serine → CMP + H+ + Phosphatidylserine (didodecanoyl, n-C12:0)  (cytosol)
   Genes: WP_090885831.1

8. Phosphatidylserine decarboxylase (n-C12:0), EC 4.1.1.65
   H+ + Phosphatidylserine (didodecanoyl, n-C12:0) → CO2 + Phosphatidylethanolamine (didodecanoyl, n-C12:0)  (cytosol)
   Genes: WP_090879579.1

9. Acyl-(acyl carrier protein):phosphate acyltransferase (C14:0)
   H+ + Myristoyl-ACP (n-C14:0ACP) + Phosphate → Acyl carrier protein + Tetradecanoyl-phosphate (n-C14:0)  (cytosol)
   Genes: WP_090885126.1

10. Acyl-phosphate:glycerol-3-phosphate acyltransferase (C14:0)
   Glycerol 3-phosphate + Tetradecanoyl-phosphate (n-C14:0) → 1-tetradecanoyl-sn-glycerol 3-phosphate + H+ + Phosphate  (cytosol)
   Genes: WP_090881063.1

11. 1-tetradecanoyl-sn-glycerol 3-phosphate O-acyltransferase (n-C14:0), EC 2.3.1.51
   1-tetradecanoyl-sn-glycerol 3-phosphate + Myristoyl-ACP (n-C14:0ACP) → Acyl carrier protein + 1,2-ditetradecanoyl-sn-glycerol 3-phosphate  (cytosol)
   Genes: WP_090885015.1

12. CDP-diacylglycerol synthetase (n-C14:0), EC 2.7.7.41
   CTP + H+ + 1,2-ditetradecanoyl-sn-glycerol 3-phosphate → CDP-1,2-ditetradecanoylglycerol + Diphosphate  (cytosol)
   Genes: WP_090888945.1

13. Phosphatidylglycerol synthase (n-C14:0)
   CDP-1,2-ditetradecanoylglycerol + Glycerol 3-phosphate → CMP + H+ + Phosphatidylglycerophosphate (ditetradecanoyl, n-C14:0)  (cytosol)

14. Phosphatidylglycerol phosphate phosphatase (n-C14:0)
   H2O + Phosphatidylglycerophosphate (ditetradecanoyl, n-C14:0) → Phosphatidylglycerol (ditetradecanoyl, n-C14:0) + Phosphate  (cytosol)
   Genes: WP_090888742.1

15. Phosphatidylserine syntase (n-C14:0)
   CDP-1,2-ditetradecanoylglycerol + L-Serine → CMP + H+ + Phosphatidylserine (ditetradecanoyl, n-C14:0)  (cytosol)
   Genes: WP_090885831.1

16. Phosphatidylserine decarboxylase (n-C14:0)
   H+ + Phosphatidylserine (ditetradecanoyl, n-C14:0) → CO2 + Phosphatidylethanolamine (ditetradecanoyl, n-C14:0)  (cytosol)
   Genes: WP_090879579.1

17. Acyl-(acyl carrier protein):phosphate acyltransferase (C14:1)
   H+ + Phosphate + Cis-tetradec-7-enoyl-[acyl-carrier protein] (n-C14:1) → Acyl carrier protein + Tetradecanoyl-phosphate (n-C14:1)  (cytosol)
   Genes: WP_090885126.1

18. Acyl-phosphate:glycerol-3-phosphate acyltransferase (C14:1)
   Glycerol 3-phosphate + Tetradecanoyl-phosphate (n-C14:1) → 1-tetradec-7-enoyl-sn-glycerol 3-phosphate + H+ + Phosphate  (cytosol)
   Genes: WP_090881063.1

19. 1-tetradec-7-enoyl-sn-glycerol 3-phosphate O-acyltransferase (n-C14:1), EC 2.3.1.51
   1-tetradec-7-enoyl-sn-glycerol 3-phosphate + Cis-tetradec-7-enoyl-[acyl-carrier protein] (n-C14:1) → Acyl carrier protein + 1,2-ditetradec-7-enoyl-sn-glycerol 3-phosphate  (cytosol)
   Genes: WP_090885015.1

20. CDP-diacylglycerol synthetase (n-C14:1), EC 2.7.7.41
   CTP + H+ + 1,2-ditetradec-7-enoyl-sn-glycerol 3-phosphate → CDP-1,2-ditetradec-7-enoylglycerol + Diphosphate  (cytosol)

21. Phosphatidylglycerol synthase (n-C14:1)
   CDP-1,2-ditetradec-7-enoylglycerol + Glycerol 3-phosphate → CMP + H+ + Phosphatidylglycerophosphate (ditetradec-7-enoyl, n-C14:1)  (cytosol)

22. Phosphatidylglycerol phosphate phosphatase (n-C14:1)
   H2O + Phosphatidylglycerophosphate (ditetradec-7-enoyl, n-C14:1) → Phosphatidylglycerol (ditetradec-7-enoyl, n-C14:1) + Phosphate  (cytosol)
   Genes: WP_090888742.1

23. Phosphatidylserine syntase (n-C14:1)
   CDP-1,2-ditetradec-7-enoylglycerol + L-Serine → CMP + H+ + Phosphatidylserine (ditetradec-7-enoyl, n-C14:1)  (cytosol)
   Genes: WP_090885831.1

24. Phosphatidylserine decarboxylase (n-C14:1)
   H+ + Phosphatidylserine (ditetradec-7-enoyl, n-C14:1) → CO2 + Phosphatidylethanolamine (ditetradec-7-enoyl, n-C14:1)  (cytosol)
   Genes: WP_090879579.1

25. Acyl-(acyl carrier protein):phosphate acyltransferase (C16:0)
   H+ + Palmitoyl-ACP (n-C16:0ACP) + Phosphate → Acyl carrier protein + Hexadecanoyl-phosphate (n-C16:0)  (cytosol)
   Genes: WP_090885126.1

26. Acyl-phosphate:glycerol-3-phosphate acyltransferase (C16:0)
   Glycerol 3-phosphate + Hexadecanoyl-phosphate (n-C16:0) → 1-hexadecanoyl-sn-glycerol 3-phosphate + H+ + Phosphate  (cytosol)
   Genes: WP_090881063.1

27. 1-hexadecanoyl-sn-glycerol 3-phosphate O-acyltransferase (n-C16:0), EC 2.3.1.51
   1-hexadecanoyl-sn-glycerol 3-phosphate + Palmitoyl-ACP (n-C16:0ACP) → Acyl carrier protein + 1,2-dihexadecanoyl-sn-glycerol 3-phosphate  (cytosol)
   Genes: WP_090882040.1 or WP_090882167.1 or WP_090885015.1

28. CDP-diacylglycerol synthetase (n-C16:0), EC 2.7.7.41
   CTP + H+ + 1,2-dihexadecanoyl-sn-glycerol 3-phosphate → CDP-1,2-dihexadecanoylglycerol + Diphosphate  (cytosol)
   Genes: WP_090888945.1

29. CDPPT160
   CDP-1,2-dihexadecanoylglycerol + Myo-Inositol → CMP + H+ + Phosphatidyl 1D myo inositol  (cytosol)
   Genes: WP_090888748.1

30. Phosphatidylglycerol synthase (n-C16:0), EC 2.7.8.5
   CDP-1,2-dihexadecanoylglycerol + Glycerol 3-phosphate → CMP + H+ + Phosphatidylglycerophosphate (dihexadecanoyl, n-C16:0)  (cytosol)

31. Phosphatidylglycerol phosphate phosphatase (n-C16:0), EC 3.1.3.27
   H2O + Phosphatidylglycerophosphate (dihexadecanoyl, n-C16:0) → Phosphatidylglycerol (dihexadecanoyl, n-C16:0) + Phosphate  (cytosol)
   Genes: WP_090888742.1

32. Phosphatidylserine syntase (n-C16:0), EC 2.7.8.8
   CDP-1,2-dihexadecanoylglycerol + L-Serine → CMP + H+ + Phosphatidylserine (dihexadecanoyl, n-C16:0)  (cytosol)
   Genes: WP_090885831.1

33. Phosphatidylserine decarboxylase (n-C16:0), EC 4.1.1.65
   H+ + Phosphatidylserine (dihexadecanoyl, n-C16:0) → CO2 + Phosphatidylethanolamine (dihexadecanoyl, n-C16:0)  (cytosol)
   Genes: WP_090879579.1

34. Phosphatidate phosphatase (n-C16:0), EC 3.1.3.4
   H2O + 1,2-dihexadecanoyl-sn-glycerol 3-phosphate → 1,2-Diacyl-sn-glycerol (dihexadecanoyl, n-C16:0) + Phosphate  (cytosol)
   Genes: WP_090879792.1

35. Diacylglycerol kinase (n-C16:0), EC 2.7.1.107
   1,2-Diacyl-sn-glycerol (dihexadecanoyl, n-C16:0) + ATP → ADP + H+ + 1,2-dihexadecanoyl-sn-glycerol 3-phosphate  (cytosol)
   Genes: WP_090883843.1

36. Acyl-(acyl carrier protein):phosphate acyltransferase (C16:1)
   H+ + Cis-hexadec-9-enoyl-[acyl-carrier protein] (n-C16:1) + Phosphate → Acyl carrier protein + Hexadecanoyl-phosphate (n-C16:1)  (cytosol)
   Genes: WP_090885126.1

37. Acyl-phosphate:glycerol-3-phosphate acyltransferase (C16:1)
   Glycerol 3-phosphate + Hexadecanoyl-phosphate (n-C16:1) → 1-hexadec-9-enoyl-sn-glycerol 3-phosphate + H+ + Phosphate  (cytosol)
   Genes: WP_090881063.1

38. 1-hexadec-7-enoyl-sn-glycerol 3-phosphate O-acyltransferase (n-C16:1), EC 2.3.1.51
   1-hexadec-9-enoyl-sn-glycerol 3-phosphate + Cis-hexadec-9-enoyl-[acyl-carrier protein] (n-C16:1) → Acyl carrier protein + 1,2-dihexadec-9-enoyl-sn-glycerol 3-phosphate  (cytosol)
   Genes: WP_090885015.1

39. CDP-diacylglycerol synthetase (n-C16:1), EC 2.7.7.41
   CTP + H+ + 1,2-dihexadec-9-enoyl-sn-glycerol 3-phosphate → CDP-1,2-dihexadec-9-enoylglycerol + Diphosphate  (cytosol)
   Genes: WP_090888945.1

40. Phosphatidylglycerol synthase (n-C16:1), EC 2.7.8.5
   CDP-1,2-dihexadec-9-enoylglycerol + Glycerol 3-phosphate → CMP + H+ + Phosphatidylglycerophosphate (dihexadec-9-enoyl, n-C16:1)  (cytosol)

41. Phosphatidylglycerol phosphate phosphatase (n-C16:1), EC 3.1.3.27
   H2O + Phosphatidylglycerophosphate (dihexadec-9-enoyl, n-C16:1) → Phosphatidylglycerol (dihexadec-9-enoyl, n-C16:1) + Phosphate  (cytosol)
   Genes: WP_090888742.1

42. Phosphatidylserine syntase (n-C16:1), EC 2.7.8.8
   CDP-1,2-dihexadec-9-enoylglycerol + L-Serine → CMP + H+ + Phosphatidylserine (dihexadec-9-enoyl, n-C16:1)  (cytosol)
   Genes: WP_090885831.1

43. Phosphatidylserine decarboxylase (n-C16:1), EC 4.1.1.65
   H+ + Phosphatidylserine (dihexadec-9-enoyl, n-C16:1) → CO2 + Phosphatidylethanolamine (dihexadec-9enoyl, n-C16:1)  (cytosol)
   Genes: WP_090879579.1

44. Acyl-(acyl carrier protein):phosphate acyltransferase (C18:0)
   H+ + Octadecanoyl-ACP (n-C18:0ACP) + Phosphate → Acyl carrier protein + Octadecanoyl-phosphate (n-C18:0)  (cytosol)
   Genes: WP_090885126.1

45. Acyl-phosphate:glycerol-3-phosphate acyltransferase (C18:0)
   Glycerol 3-phosphate + Octadecanoyl-phosphate (n-C18:0) → 1-octadecanoyl-sn-glycerol 3-phosphate + H+ + Phosphate  (cytosol)
   Genes: WP_090881063.1

46. 1-octadecanoyl-sn-glycerol 3-phosphate O-acyltransferase (n-C18:0), EC 2.3.1.51
   1-octadecanoyl-sn-glycerol 3-phosphate + Octadecanoyl-ACP (n-C18:0ACP) → Acyl carrier protein + 1,2-dioctadecanoyl-sn-glycerol 3-phosphate  (cytosol)
   Genes: WP_090885015.1

47. CDP-diacylglycerol synthetase (n-C18:0), EC 2.7.7.41
   CTP + H+ + 1,2-dioctadecanoyl-sn-glycerol 3-phosphate → CDP-1,2-dioctadecanoylglycerol + Diphosphate  (cytosol)
   Genes: WP_090888945.1

48. Phosphatidylglycerol synthase (n-C18:0), EC 2.7.8.5
   CDP-1,2-dioctadecanoylglycerol + Glycerol 3-phosphate → CMP + H+ + Phosphatidylglycerophosphate (dioctadecanoyl, n-C18:0)  (cytosol)

49. Phosphatidylglycerol phosphate phosphatase (n-C18:0), EC 3.1.3.27
   H2O + Phosphatidylglycerophosphate (dioctadecanoyl, n-C18:0) → Phosphatidylglycerol (dioctadecanoyl, n-C18:0) + Phosphate  (cytosol)
   Genes: WP_090888742.1

50. Phosphatidylserine syntase (n-C18:0), EC 2.7.8.8
   CDP-1,2-dioctadecanoylglycerol + L-Serine → CMP + H+ + Phosphatidylserine (dioctadecanoyl, n-C18:0)  (cytosol)
   Genes: WP_090885831.1

51. Phosphatidylserine decarboxylase (n-C18:0), EC 4.1.1.65
   H+ + Phosphatidylserine (dioctadecanoyl, n-C18:0) → CO2 + Phosphatidylethanolamine (dioctadecanoyl, n-C18:0)  (cytosol)
   Genes: WP_090879579.1

52. Acyl-(acyl carrier protein):phosphate acyltransferase (C18:1)
   H+ + Cis-octadec-11-enoyl-[acyl-carrier protein] (n-C18:1) + Phosphate → Acyl carrier protein + Octadecanoyl-phosphate (n-C18:1)  (cytosol)
   Genes: WP_090885126.1

53. Acyl-phosphate:glycerol-3-phosphate acyltransferase (C18:1)
   Glycerol 3-phosphate + Octadecanoyl-phosphate (n-C18:1) → 1-octadec-11-enoyl-sn-glycerol 3-phosphate + H+ + Phosphate  (cytosol)
   Genes: WP_090881063.1

54. 1-octadec-7-enoyl-sn-glycerol 3-phosphate O-acyltransferase (n-C18:1), EC 2.3.1.51
   1-octadec-11-enoyl-sn-glycerol 3-phosphate + Cis-octadec-11-enoyl-[acyl-carrier protein] (n-C18:1) → Acyl carrier protein + 1,2-dioctadec-11-enoyl-sn-glycerol 3-phosphate  (cytosol)
   Genes: WP_090885015.1

55. CDP-diacylglycerol synthetase (n-C18:1), EC 2.7.7.41
   CTP + H+ + 1,2-dioctadec-11-enoyl-sn-glycerol 3-phosphate → CDP-1,2-dioctadec-11-enoylglycerol + Diphosphate  (cytosol)
   Genes: WP_090888945.1

56. Phosphatidylglycerol synthase (n-C18:1), EC 2.7.8.5
   CDP-1,2-dioctadec-11-enoylglycerol + Glycerol 3-phosphate → CMP + H+ + Phosphatidylglycerophosphate (dioctadec-11-enoyl, n-C18:1)  (cytosol)

57. Phosphatidylglycerol phosphate phosphatase (n-C18:1), EC 3.1.3.27
   H2O + Phosphatidylglycerophosphate (dioctadec-11-enoyl, n-C18:1) → Phosphatidylglycerol (dioctadec-11-enoyl, n-C18:1) + Phosphate  (cytosol)
   Genes: WP_090888742.1

58. Phosphatidylserine syntase (n-C18:1), EC 2.7.8.8
   CDP-1,2-dioctadec-11-enoylglycerol + L-Serine → CMP + H+ + Phosphatidylserine (dioctadec-11-enoyl, n-C18:1)  (cytosol)
   Genes: WP_090885831.1

59. Phosphatidylserine decarboxylase (n-C18:1), EC 4.1.1.65
   H+ + Phosphatidylserine (dioctadec-11-enoyl, n-C18:1) → CO2 + Phosphatidylethanolamine (dioctadec-11-enoyl, n-C18:1)  (cytosol)
   Genes: WP_090879579.1

60. Diacylglycerol kinase (n-C12:0)
   1,2-Diacyl-sn-glycerol (didodecanoyl, n-C12:0) + ATP → ADP + H+ + 1,2-didodecanoyl-sn-glycerol 3-phosphate  (cytosol)
   Genes: WP_090883843.1

61. Diacylglycerol kinase (n-C14:0)
   1,2-Diacyl-sn-glycerol (ditetradecanoyl, n-C14:0) + ATP → ADP + H+ + 1,2-ditetradecanoyl-sn-glycerol 3-phosphate  (cytosol)
   Genes: WP_090883843.1

62. Diacylglycerol kinase (n-C16:1)
   1,2-Diacyl-sn-glycerol (dihexadec-9-enoyl, n-C16:1) + ATP → ADP + H+ + 1,2-dihexadec-9-enoyl-sn-glycerol 3-phosphate  (cytosol)
   Genes: WP_090883843.1

63. Diacylglycerol kinase (n-C18:0)
   1,2-Diacyl-sn-glycerol (dioctadecanoyl, n-C18:0) + ATP → ADP + H+ + 1,2-dioctadecanoyl-sn-glycerol 3-phosphate  (cytosol)
   Genes: WP_090883843.1

64. Diacylglycerol kinase (n-C18:1)
   1,2-Diacyl-sn-glycerol (dioctadec-11-enoyl, n-C18:1) + ATP → ADP + H+ + 1,2-dioctadec-11-enoyl-sn-glycerol 3-phosphate  (cytosol)
   Genes: WP_090883843.1

65. Glycerophosphodiester phosphodiesterase (Glycerophosphoglycerol), EC 3.1.4.46
   Glycerophosphoglycerol + H2O → Glycerol + Glycerol 3-phosphate + H+  (cytosol)
   Genes: WP_090882461.1 or WP_090885422.1

66. Glycerol-3-phosphate acyltransferase (C12:0), EC 2.3.1.15
   Dodecanoyl-ACP (n-C12:0ACP) + Glycerol 3-phosphate → 1-dodecanoyl-sn-glycerol 3-phosphate + Acyl carrier protein  (cytosol)
   Genes: WP_090885126.1

67. Glycerol-3-phosphate acyltransferase (C14:0), EC 2.3.1.15
   Glycerol 3-phosphate + Myristoyl-ACP (n-C14:0ACP) → 1-tetradecanoyl-sn-glycerol 3-phosphate + Acyl carrier protein  (cytosol)
   Genes: WP_090885126.1

68. Glycerol-3-phosphate acyltransferase (C16:0), EC 2.3.1.15
   Glycerol 3-phosphate + Palmitoyl-ACP (n-C16:0ACP) → 1-hexadecanoyl-sn-glycerol 3-phosphate + Acyl carrier protein  (cytosol)
   Genes: WP_090881063.1 or WP_090885126.1

69. Glycerol-3-phosphate acyltransferase (C16:1), EC 2.3.1.15
   Glycerol 3-phosphate + Cis-hexadec-9-enoyl-[acyl-carrier protein] (n-C16:1) → 1-hexadec-9-enoyl-sn-glycerol 3-phosphate + Acyl carrier protein  (cytosol)
   Genes: WP_090881063.1 or WP_090885126.1

70. Glycerol-3-phosphate acyltransferase (C18:0), EC 2.3.1.15
   Glycerol 3-phosphate + Octadecanoyl-ACP (n-C18:0ACP) → 1-octadecanoyl-sn-glycerol 3-phosphate + Acyl carrier protein  (cytosol)
   Genes: WP_090881063.1 or WP_090885126.1

71. Glycerol-3-phosphate acyltransferase (C18:1), EC 2.3.1.15
   Glycerol 3-phosphate + Cis-octadec-11-enoyl-[acyl-carrier protein] (n-C18:1) → 1-octadec-11-enoyl-sn-glycerol 3-phosphate + Acyl carrier protein  (cytosol)
   Genes: WP_090881063.1 or WP_090885126.1

72. Glycerol-3-phosphate dehydrogenase (NAD), EC 1.1.1.94
   Glycerol 3-phosphate + Nicotinamide adenine dinucleotide ⇌ Dihydroxyacetone phosphate + H+ + Nicotinamide adenine dinucleotide - reduced  (cytosol)
   Genes: WP_090884827.1

73. Lysophospholipase L2 (2-acylglycerophosphoethanolamine, n-C14:1)
   2-Acyl-sn-glycero-3-phosphoethanolamine (n-C14:1) + H2O → Sn-Glycero-3-phosphoethanolamine + H+ + Tetradecenoate (n-C14:1)  (cytosol)

74. Glycerophosphodiester phosphodiesterase (Glycerophosphoethanolamine), EC 3.1.4.46
   Sn-Glycero-3-phosphoethanolamine + H2O → Ethanolamine + Glycerol 3-phosphate + H+  (cytosol)
   Genes: WP_090882461.1 or WP_090885422.1

75. 2-acyl-glycerophospho-glycerol acyltransferase (n-C14:1)
   2-Acyl-sn-glycero-3-phosphoglycerol (n-C14:1) + ATP + Tetradecenoate (n-C14:1) → AMP + Phosphatidylglycerol (ditetradec-7-enoyl, n-C14:1) + Diphosphate  (cytosol)

76. Lysophospholipase L2 (2-acylglycerophosphoethanolamine, n-C18:0), EC 3.1.1.5
   2-Acyl-sn-glycero-3-phosphoethanolamine (n-C18:0) + H2O → Sn-Glycero-3-phosphoethanolamine + H+ + Octadecanoate (n-C18:0)  (cytosol)

77. Phosphatidylglycerol phosphate phosphatase (periplasm, n-C14:0), EC 3.1.3.27
   H2O + Phosphatidylglycerophosphate (didodecanoyl, n-C12:0) → Phosphatidylglycerol (didodecanoyl, n-C12:0) + Phosphate  (periplasm)
   Genes: WP_090888742.1

78. Cardiolipin synthase (periplasmic, n-C12:0)
   2 Phosphatidylglycerol (didodecanoyl, n-C12:0) ⇌ Cardiolipin (tetradodecanoyl, n-C12:0) + Glycerol  (periplasm)

79. Cardiolipin hydrolase (periplasm, n-C12:0)
   Cardiolipin (tetradodecanoyl, n-C12:0) + H2O → H+ + 1,2-didodecanoyl-sn-glycerol 3-phosphate + Phosphatidylglycerol (didodecanoyl, n-C12:0)  (periplasm)

80. Phosphatidate phosphatase (periplasmic, n-C12:0)
   H2O + 1,2-didodecanoyl-sn-glycerol 3-phosphate → 1,2-Diacyl-sn-glycerol (didodecanoyl, n-C12:0) + Phosphate  (periplasm)

81. Phospholipase A2 (phosphatidylglycerol, n-C12:0) (periplasm)
   H2O + Phosphatidylglycerol (didodecanoyl, n-C12:0) → 1-Acyl-sn-glycero-3-phosphoglycerol (n-C12:0) + Dodecanoate (n-C12:0) + H+  (periplasm)

82. Lysophospholipase L1 (2-acylglycerophosphoglycerol, n-C12:0) (periplasm)
   1-Acyl-sn-glycero-3-phosphoglycerol (n-C12:0) + H2O → Dodecanoate (n-C12:0) + Glycerophosphoglycerol + H+  (periplasm)

83. Cardiolipin synthase (periplasmic, n-C14:0)
   2 Phosphatidylglycerol (ditetradecanoyl, n-C14:0) ⇌ Cardiolipin (tetratetradecanoyl, n-C14:0) + Glycerol  (periplasm)

84. Cardiolipin hydrolase (periplasm, n-C14:0)
   Cardiolipin (tetratetradecanoyl, n-C14:0) + H2O → H+ + 1,2-ditetradecanoyl-sn-glycerol 3-phosphate + Phosphatidylglycerol (ditetradecanoyl, n-C14:0)  (periplasm)

85. Phosphatidate phosphatase (periplasmic, n-C14:0)
   H2O + 1,2-ditetradecanoyl-sn-glycerol 3-phosphate → 1,2-Diacyl-sn-glycerol (ditetradecanoyl, n-C14:0) + Phosphate  (periplasm)

86. Phospholipase A2 (phosphatidylglycerol, n-C14:0) (periplasm)
   H2O + Phosphatidylglycerol (ditetradecanoyl, n-C14:0) → 1-Acyl-sn-glycero-3-phosphoglycerol (n-C14:0) + H+ + Tetradecanoate (n-C14:0)  (periplasm)

87. Lysophospholipase L1 (2-acylglycerophosphoglycerol, n-C14:0) (periplasm)
   1-Acyl-sn-glycero-3-phosphoglycerol (n-C14:0) + H2O → Glycerophosphoglycerol + H+ + Tetradecanoate (n-C14:0)  (periplasm)

88. Cardiolipin synthase (periplasmic, n-C14:1)
   2 Phosphatidylglycerol (ditetradec-7-enoyl, n-C14:1) ⇌ Cardiolipin (tetratetradec-7-enoyl, n-C14:1) + Glycerol  (periplasm)

89. Cardiolipin hydrolase (periplasm, n-C14:1)
   Cardiolipin (tetratetradec-7-enoyl, n-C14:1) + H2O → H+ + 1,2-ditetradec-7-enoyl-sn-glycerol 3-phosphate + Phosphatidylglycerol (ditetradec-7-enoyl, n-C14:1)  (periplasm)

90. Phospholipase A2 (phosphatidate, n-C14:1) (periplasm), EC 3.1.1.4
   H2O + 1,2-ditetradec-7-enoyl-sn-glycerol 3-phosphate → 1-tetradec-7-enoyl-sn-glycerol 3-phosphate + H+ + Tetradecenoate (n-C14:1)  (periplasm)

91. Lysophospholipase L1 (2-acylglycerophosphotidate, n-C14:1) (periplasm), EC 3.1.1.5
   1-tetradec-7-enoyl-sn-glycerol 3-phosphate + H2O → Glycerol 3-phosphate + H+ + Tetradecenoate (n-C14:1)  (periplasm)

92. Phospholipase A1 (phosphatidylglycerol, n-C14:1) (periplasm)
   H2O + Phosphatidylglycerol (ditetradec-7-enoyl, n-C14:1) → 2-Acyl-sn-glycero-3-phosphoglycerol (n-C14:1) + H+ + Tetradecenoate (n-C14:1)  (periplasm)

93. Cardiolipin synthase (periplasmic, n-C16:0)
   2 Phosphatidylglycerol (dihexadecanoyl, n-C16:0) ⇌ Cardiolipin (tetrahexadecanoyl, n-C16:0) + Glycerol  (periplasm)

94. Cardiolipin hydrolase (periplasm, n-C16:0)
   Cardiolipin (tetrahexadecanoyl, n-C16:0) + H2O → H+ + 1,2-dihexadecanoyl-sn-glycerol 3-phosphate + Phosphatidylglycerol (dihexadecanoyl, n-C16:0)  (periplasm)

95. Phosphatidate phosphatase (periplasmic, n-C16:0), EC 3.1.3.4
   H2O + 1,2-dihexadecanoyl-sn-glycerol 3-phosphate → 1,2-Diacyl-sn-glycerol (dihexadecanoyl, n-C16:0) + Phosphate  (periplasm)

96. Phospholipase A2 (phosphatidate, n-C16:0) (periplasm), EC 3.1.1.4
   H2O + 1,2-dihexadecanoyl-sn-glycerol 3-phosphate → 1-hexadecanoyl-sn-glycerol 3-phosphate + H+ + Hexadecanoate (n-C16:0)  (periplasm)

97. Lysophospholipase L1 (2-acylglycerophosphotidate, n-C16:0) (periplasm), EC 3.1.1.5
   1-hexadecanoyl-sn-glycerol 3-phosphate + H2O → Glycerol 3-phosphate + H+ + Hexadecanoate (n-C16:0)  (periplasm)

98. Cardiolipin synthase (periplasmic, n-C16:1)
   2 Phosphatidylglycerol (dihexadec-9-enoyl, n-C16:1) ⇌ Cardiolipin (tetrahexadec-9-enoyl, n-C16:1) + Glycerol  (periplasm)

99. Cardiolipin hydrolase (periplasm, n-C16:1)
   Cardiolipin (tetrahexadec-9-enoyl, n-C16:1) + H2O → H+ + 1,2-dihexadec-9-enoyl-sn-glycerol 3-phosphate + Phosphatidylglycerol (dihexadec-9-enoyl, n-C16:1)  (periplasm)

100. Phosphatidate phosphatase (periplasmic, n-C16:1)
   H2O + 1,2-dihexadec-9-enoyl-sn-glycerol 3-phosphate → 1,2-Diacyl-sn-glycerol (dihexadec-9-enoyl, n-C16:1) + Phosphate  (periplasm)

101. Phospholipase A2 (phosphatidylglycerol, n-C16:1) (periplasm)
   H2O + Phosphatidylglycerol (dihexadec-9-enoyl, n-C16:1) → 1-Acyl-sn-glycero-3-phosphoglycerol (n-C16:1) + H+ + Hexadecenoate (n-C16:1)  (periplasm)

102. Lysophospholipase L1 (2-acylglycerophosphoglycerol, n-C16:1) (periplasm)
   1-Acyl-sn-glycero-3-phosphoglycerol (n-C16:1) + H2O → Glycerophosphoglycerol + H+ + Hexadecenoate (n-C16:1)  (periplasm)

103. Cardiolipin synthase (periplasmic, n-C18:0)
   2 Phosphatidylglycerol (dioctadecanoyl, n-C18:0) ⇌ Cardiolipin (tetraoctadecanoyl, n-C18:0) + Glycerol  (periplasm)

104. Cardiolipin hydrolase (periplasm, n-C18:0)
   Cardiolipin (tetraoctadecanoyl, n-C18:0) + H2O → H+ + 1,2-dioctadecanoyl-sn-glycerol 3-phosphate + Phosphatidylglycerol (dioctadecanoyl, n-C18:0)  (periplasm)

105. Phosphatidate phosphatase (periplasmic, n-C18:0)
   H2O + 1,2-dioctadecanoyl-sn-glycerol 3-phosphate → 1,2-Diacyl-sn-glycerol (dioctadecanoyl, n-C18:0) + Phosphate  (periplasm)

106. Phospholipase A2 (phosphatidylglycerol, n-C18:0) (periplasm)
   H2O + Phosphatidylglycerol (dioctadecanoyl, n-C18:0) → 1-Acyl-sn-glycero-3-phosphoglycerol (n-C18:0) + H+ + Octadecanoate (n-C18:0)  (periplasm)

107. Lysophospholipase L1 (2-acylglycerophosphoglycerol, n-C18:0) (periplasm)
   1-Acyl-sn-glycero-3-phosphoglycerol (n-C18:0) + H2O → Glycerophosphoglycerol + H+ + Octadecanoate (n-C18:0)  (periplasm)

108. Cardiolipin synthase (periplasmic, n-C18:1)
   2 Phosphatidylglycerol (dioctadec-11-enoyl, n-C18:1) ⇌ Cardiolipin (tetraoctadec-11-enoyl, n-C18:1) + Glycerol  (periplasm)

109. Cardiolipin hydrolase (periplasm, n-C18:1)
   Cardiolipin (tetraoctadec-11-enoyl, n-C18:1) + H2O → H+ + 1,2-dioctadec-11-enoyl-sn-glycerol 3-phosphate + Phosphatidylglycerol (dioctadec-11-enoyl, n-C18:1)  (periplasm)

110. Phosphatidate phosphatase (periplasmic, n-C18:1)
   H2O + 1,2-dioctadec-11-enoyl-sn-glycerol 3-phosphate → 1,2-Diacyl-sn-glycerol (dioctadec-11-enoyl, n-C18:1) + Phosphate  (periplasm)

111. Phospholipase A2 (phosphatidylglycerol, n-C18:1) (periplasm)
   H2O + Phosphatidylglycerol (dioctadec-11-enoyl, n-C18:1) → 1-Acyl-sn-glycero-3-phosphoglycerol (n-C18:1) + H+ + Octadecenoate (n-C18:1)  (periplasm)

112. Lysophospholipase L1 (2-acylglycerophosphoglycerol, n-C18:1) (periplasm)
   1-Acyl-sn-glycero-3-phosphoglycerol (n-C18:1) + H2O → Glycerophosphoglycerol + H+ + Octadecenoate (n-C18:1)  (periplasm)

113. Phosphatidylglycerol phosphate phosphatase (periplasm, n-C14:0)
   H2O + Phosphatidylglycerophosphate (ditetradecanoyl, n-C14:0) → Phosphatidylglycerol (ditetradecanoyl, n-C14:0) + Phosphate  (periplasm)
   Genes: WP_090888742.1

114. Phosphatidylglycerol phosphate phosphatase (periplasm, n-C14:1)
   H2O + Phosphatidylglycerophosphate (ditetradec-7-enoyl, n-C14:1) → Phosphatidylglycerol (ditetradec-7-enoyl, n-C14:1) + Phosphate  (periplasm)
   Genes: WP_090888742.1

115. Phosphatidylglycerol phosphate phosphatase (periplasm, n-C16:0), EC 3.1.3.27
   H2O + Phosphatidylglycerophosphate (dihexadecanoyl, n-C16:0) → Phosphatidylglycerol (dihexadecanoyl, n-C16:0) + Phosphate  (periplasm)
   Genes: WP_090888742.1

116. Phosphatidylglycerol phosphate phosphatase (periplasm, n-C16:1), EC 3.1.3.27
   H2O + Phosphatidylglycerophosphate (dihexadec-9-enoyl, n-C16:1) → Phosphatidylglycerol (dihexadec-9-enoyl, n-C16:1) + Phosphate  (periplasm)
   Genes: WP_090888742.1

117. Phosphatidylglycerol phosphate phosphatase (periplasm, n-C18:0), EC 3.1.3.27
   H2O + Phosphatidylglycerophosphate (dioctadecanoyl, n-C18:0) → Phosphatidylglycerol (dioctadecanoyl, n-C18:0) + Phosphate  (periplasm)
   Genes: WP_090888742.1

118. Phosphatidylglycerol phosphate phosphatase (periplasm, n-C18:1), EC 3.1.3.27
   H2O + Phosphatidylglycerophosphate (dioctadec-11-enoyl, n-C18:1) → Phosphatidylglycerol (dioctadec-11-enoyl, n-C18:1) + Phosphate  (periplasm)
   Genes: WP_090888742.1

119. Phospholipase A1 (phosphatidylethanolamine, n-C14:1) (periplasm)
   H2O + Phosphatidylethanolamine (ditetradec-7-enoyl, n-C14:1) → 2-Acyl-sn-glycero-3-phosphoethanolamine (n-C14:1) + H+ + Tetradecenoate (n-C14:1)  (periplasm)

120. Phospholipase A1 (phosphatidylethanolamine, n-C18:0) (periplasm), EC 3.1.1.32
   H2O + Phosphatidylethanolamine (dioctadecanoyl, n-C18:0) → 2-Acyl-sn-glycero-3-phosphoethanolamine (n-C18:0) + H+ + Octadecanoate (n-C18:0)  (periplasm)

121. Phospholipase A2 (phosphatidylethanolamine, n-C12:0) (periplasm)
   H2O + Phosphatidylethanolamine (didodecanoyl, n-C12:0) → 1-Acyl-sn-glycero-3-phosphoethanolamine (n-C12:0) + Dodecanoate (n-C12:0) + H+  (periplasm)

122. Lysophospholipase L1 (2-acylglycerophosphoethanolamine, n-C12:0) (periplasm)
   1-Acyl-sn-glycero-3-phosphoethanolamine (n-C12:0) + H2O → Dodecanoate (n-C12:0) + Sn-Glycero-3-phosphoethanolamine + H+  (periplasm)

123. Phospholipase A2 (phosphatidylethanolamine, n-C14:0) (periplasm)
   H2O + Phosphatidylethanolamine (ditetradecanoyl, n-C14:0) → 1-Acyl-sn-glycero-3-phosphoethanolamine (n-C14:0) + H+ + Tetradecanoate (n-C14:0)  (periplasm)

124. Lysophospholipase L1 (2-acylglycerophosphoethanolamine, n-C14:0) (periplasm)
   1-Acyl-sn-glycero-3-phosphoethanolamine (n-C14:0) + H2O → Sn-Glycero-3-phosphoethanolamine + H+ + Tetradecanoate (n-C14:0)  (periplasm)

125. Phospholipase A2 (phosphatidylethanolamine, n-C16:0) (periplasm)
   H2O + Phosphatidylethanolamine (dihexadecanoyl, n-C16:0) → 1-Acyl-sn-glycero-3-phosphoethanolamine (n-C16:0) + H+ + Hexadecanoate (n-C16:0)  (periplasm)

126. Lysophospholipase L1 (2-acylglycerophosphoethanolamine, n-C16:0) (periplasm)
   1-Acyl-sn-glycero-3-phosphoethanolamine (n-C16:0) + H2O → Sn-Glycero-3-phosphoethanolamine + H+ + Hexadecanoate (n-C16:0)  (periplasm)

Subsystem: Glycerophospholipid metabolism